Ether lipid metabolism in Pantoea vagans (strain C9-1)
Subsystem of Path2Models BMID000000141043, a genome-scale metabolic model of Pantoea vagans (strain C9-1). It holds 4 reactions and 1 gene.
The model assigns no subsystems; reactions are grouped by the KEGG pathway of their KEGG reaction, so a group may be only a fragment of its pathway. Arrows are two-way because the pipeline did not curate directions.

reaction | equation | compartment | EC | gene rule | PMID
Plasmanylcholine 2-acylhydrolase | 1-alkyl-sn-glycero-3-phosphocholine + fatty acid anion ⇌ 2-acyl-1-alkyl-sn-glycero-3-phosphocholine + H2O | intracellular | 3.1.1.4 | Pvag_3413 | -
Acyl-CoA:1-alkyl-sn-glycero-3-phosphocholine O-acyltransferase | 1-alkyl-sn-glycero-3-phosphocholine + acyl-CoA ⇌ CoA + 2-acyl-1-alkyl-sn-glycero-3-phosphocholine | intracellular | 2.3.1.23, 2.3.1.63 | Pvag_3413 | -
Plasmenylethanolamine 2-acylhydrolase | 1-(alk-1-enyl)-sn-glycero-3-phosphoethanolamine + fatty acid anion ⇌ 1-(alk-1-enyl)-2-acyl-sn-glycero-3-phosphoethanolamine + H2O | intracellular | 3.1.1.4 | Pvag_3413 | -
Acyl-CoA:1-alkenylglycerophosphoethanolamine O-acyltransferase | CoA + 1-(alk-1-enyl)-2-acyl-sn-glycero-3-phosphoethanolamine ⇌ acyl-CoA + 1-(alk-1-enyl)-sn-glycero-3-phosphoethanolamine | intracellular | 2.3.1.121 | Pvag_3413 | -